Homologous recombination - Flavobacterium gilvum
KEGG pathway fgl03440
Organism: Flavobacterium gilvum (Prokaryotes > Bacteria > Bacteroidota > Flavobacterium)
Derived from the reference map by orthology, which does not show that the pathway is active here.
Class: Genetic Information Processing > Replication and repair

Genes:
- EM308_02845: single-stranded-DNA-specific exonuclease RecJ [K07462; EC 3.1.-.-]
- EM308_04640: single-stranded DNA-binding protein [K03111]
- EM308_05980: single-stranded DNA-binding protein [K03111]
- EM308_00110: DNA recombination protein RecF [K03629]
- EM308_03330: DNA repair protein RecO [K03584]
- EM308_00840: recombination protein RecR [K06187]
- EM308_04345: recombinase RecA [K03553]
- EM308_06230: DNA polymerase I [K02335; EC 2.7.7.7]
- EM308_06405: Holliday junction DNA helicase RuvA [K03550]
- EM308_06370: Holliday junction DNA helicase RuvB [K03551; EC 5.6.2.4]
- EM308_02615: crossover junction endodeoxyribonuclease RuvC [K01159; EC 3.1.21.10]
- EM308_04410: hypothetical protein [K03655; EC 5.6.2.4]
- EM308_12035: ATP-dependent DNA helicase RecG [K03655; EC 5.6.2.4]
- EM308_16885: hypothetical protein [K03655; EC 5.6.2.4]
- EM308_02310: DNA polymerase III subunit alpha [K02337; EC 2.7.7.7]
- EM308_11315: DNA polymerase III subunit beta [K02338; EC 2.7.7.7]
- EM308_11655: DNA polymerase III, subunit gamma and tau [K02343; EC 2.7.7.7]
- EM308_11915: DNA polymerase III subunit delta [K02340; EC 2.7.7.7]
- EM308_04705: DNA polymerase III subunit delta' [K02341; EC 2.7.7.7]
- EM308_07960: DNA polymerase III subunit epsilon [K02342; EC 2.7.7.7]
- EM308_09830: DNA polymerase III subunit epsilon [K02342; EC 2.7.7.7]
- EM308_11695: DNA polymerase III subunit epsilon [K02342; EC 2.7.7.7]
- EM308_13735: exonuclease [K02342; EC 2.7.7.7]
- EM308_14895: exonuclease [K02342; EC 2.7.7.7]
- EM308_16715: DNA polymerase III subunit epsilon [K02342; EC 2.7.7.7]
- EM308_15025: primosomal protein N' [K04066; EC 5.6.2.4]
